Oxidoreductases: acting on a peroxide as acceptor (EC 1.11) in the metabolic network seed_Seed99287_1 of Salmonella typhimurium (strain LT2 / SGSC1412 / ATCC 700720)

- glutathione:hydrogen-peroxide oxidoreductase (rxn00205): 2 glutathione + H2O2 => glutathione disulfide + 2 H2O [cytoplasm]. Genes: peg.1298. EC 1.11.1.9
- hydrogen peroxide reductase (thioredoxin) (rxn09296): H2O2 + Thioredoxin => trdox + 2 H2O [cytoplasm]. Genes: peg.3780. EC 1.11.1.-
- hydrogen-peroxide:hydrogen-peroxide oxidoreductase (rxn00006): 2 H2O2 => O2 + 2 H2O [cytoplasm]. Genes: peg.1276 or peg.3960. EC 1.11.1.6, 1.11.1.21
